Sf3b5
Organism: Mus musculus (translated from human by orthology)
Identifier: Q923D4
Protein name: Splicing factor 3B subunit 5

Regulation collected from pathway and interaction resources:
1. Atm (Serine-protein kinase ATM) acts on Sf3b5 [SPIKE; PMID 17525332]